Glycerolipid metabolism in Asticcacaulis biprosthecum C19
Subsystem of EMBL GEMs Asticcacaulis biprosthecum C19, a genome-scale metabolic model of Asticcacaulis biprosthecum C19. It holds 3 reactions and 3 genes.
The model file names no subsystems; reactions are grouped by the subsystem or pathway that their identifiers have in BiGG, VMH, KEGG or MetaCyc, so a group may be only a fragment of its pathway.

1. Alcohol dehydrogenase  glycerol  NADP (ALCD19y), EC 1.1.1.72
   D-Glyceraldehyde + H+ + Nicotinamide adenine dinucleotide phosphate - reduced => Glycerol + Nicotinamide adenine dinucleotide phosphate  (cytosol)
   Genes: WP_006271297.1 or WP_040308659.1

2. Dihydroxyacetone kinase (DHAK), EC 2.7.1.29
   ATP + Dihydroxyacetone => ADP + Dihydroxyacetone phosphate + H+  (cytosol)

3. D-Glyceraldehyde dehydrogenase (GLYALDDr), EC 1.2.1.3
   D-Glyceraldehyde + H2O + Nicotinamide adenine dinucleotide => (R)-Glycerate + 2 H+ + Nicotinamide adenine dinucleotide - reduced  (cytosol)
   Genes: WP_006272221.1

Genes: WP_006271297.1, WP_040308659.1, WP_006272221.1